# Protein biosynthesis > translation initiation > mRNA loading > eIF4F mRNA unwinding complex > component eIF4E

Organism: Lactuca sativa
Source: MapMan bin assignment (PLAZA 5.0)

Genes assigned to this bin (2):
- Lsat_1_v5_gn_7_26440
- Lsat_1_v5_gn_4_27581

Identifier: 17.4.2.3.1
Parent bin: Protein biosynthesis > translation initiation > mRNA loading > eIF4F mRNA unwinding complex
